Organism: Vibrio casei. Proteins placed by automatic annotation (unreviewed entries).

Sub-pathway: S-methyl-5-thio-alpha-D-ribose 1-phosphate from S-methyl-5'-thioadenosine (hydrolase route)
Step 1 of 2: adenosylhomocysteine nucleosidase (EC 3.2.2.9); methylthioadenosine nucleosidase (EC 3.2.2.16). Genes: mtnN (CIK83_02400, A0A368LL85)
  S-methyl-5'-thioadenosine + H2O = 5-(methylsulfanyl)-D-ribose + adenine [RHEA:13617]
  5'-deoxyadenosine + H2O = 5-deoxy-D-ribose + adenine [RHEA:29859]
  S-adenosyl-L-homocysteine + H2O = S-(5-deoxy-D-ribos-5-yl)-L-homocysteine + adenine [RHEA:17805]

Pathway: L-methionine biosynthesis via salvage pathway (amino-acid biosynthesis) in Vibrio casei.
